Pathway: Nicotinate and nicotinamide metabolism - Mycolicibacter minnesotensis
KEGG pathway mmin00760
Organism: Mycolicibacter minnesotensis (Prokaryotes > Bacteria > Actinomycetota > Mycolicibacter)
Projected from a reference pathway through KEGG orthologs, so not all of it need apply to this organism.
Class: Metabolism > Metabolism of cofactors and vitamins

NAD biosynthesis, aspartate => quinolinate => NAD (module M00115, complete in this genome)
1. L-Aspartate => Iminoaspartate. L-Aspartate + Oxygen <=> Iminoaspartate + Hydrogen peroxide (R00481, EC 1.4.3.16). Catalysed by L-aspartate oxidase: nadB (MMIN_37610).
2. Iminoaspartate => Quinolinate. Quinolinate + 2 H2O + Orthophosphate <=> Iminoaspartate + Glycerone phosphate (R04292, EC 2.5.1.72). Catalysed by quinolinate synthase: nadA (MMIN_37620).
3. Quinolinate => Nicotinate D-ribonucleotide. Nicotinate D-ribonucleotide + Diphosphate + CO2 <=> Quinolinate + 5-Phospho-alpha-D-ribose 1-diphosphate (R03348, EC 2.4.2.19). Catalysed by nicotinate-nucleotide pyrophosphorylase (carboxylating): nadC (MMIN_37600).
4. Nicotinate D-ribonucleotide <=> Deamino-NAD+. ATP + Nicotinate D-ribonucleotide <=> Diphosphate + Deamino-NAD+ (R03005, EC 2.7.7.18). Catalysed by nicotinate-nucleotide adenylyltransferase: nadD (MMIN_30830).
5. Deamino-NAD+ => NAD+. ATP + Deamino-NAD+ + L-Glutamine + H2O <=> AMP + Diphosphate + NAD+ + L-Glutamate (R00257, EC 6.3.5.1). Catalysed by NAD+ synthase (glutamine-hydrolysing): nadE (MMIN_30730).

Further reactions
Succinate semialdehyde => Succinate. Succinate semialdehyde + NAD+ + H2O <=> Succinate + NADH + H+ (R00713, EC 1.2.1.16). Catalysed by succinate-semialdehyde dehydrogenase / glutarate-semialdehyde dehydrogenase: gabD2_1 (MMIN_11750), gabD1 (MMIN_19520).
Succinate semialdehyde => Succinate. Succinate semialdehyde + NADP+ + H2O <=> Succinate + NADPH + H+ (R00714, EC 1.2.1.16, 1.2.1.79). Catalysed by succinate-semialdehyde dehydrogenase / glutarate-semialdehyde dehydrogenase: gabD2_1, gabD1.
Nicotinate D-ribonucleotide <=> Nicotinate. Nicotinate D-ribonucleotide + Diphosphate + ADP + Orthophosphate <=> Nicotinate + 5-Phospho-alpha-D-ribose 1-diphosphate + ATP + H2O + H+ (R01724, EC 6.3.4.21). Catalysed by nicotinate phosphoribosyltransferase: pncB (MMIN_29330).
Nicotinate D-ribonucleoside <=> Nicotinate. Nicotinate D-ribonucleoside + Orthophosphate <=> Nicotinate + alpha-D-Ribose 1-phosphate + H+ (R02295, EC 2.4.2.1). Catalysed by purine-nucleoside phosphorylase: punA (MMIN_08120).
Deamino-NAD+ => Nicotinate D-ribonucleotide. Deamino-NAD+ + H2O <=> AMP + Nicotinate D-ribonucleotide (R03004, EC 3.6.1.22, 3.6.1.9). Catalysed by NAD+ diphosphatase: nudC (MMIN_06140); nucleoside triphosphate diphosphatase: mazG (MMIN_26220).
Nicotinamide => Nicotinate. Nicotinamide + H2O <=> Nicotinate + Ammonia (R01268, EC 3.5.1.19). Catalysed by nicotinamidase/pyrazinamidase: MMIN_37020.
NAD+ => Nicotinamide D-ribonucleotide. NAD+ + H2O <=> AMP + Nicotinamide D-ribonucleotide (R00103, EC 3.6.1.22, 3.6.1.9). Catalysed by NAD+ diphosphatase: nudC; nucleoside triphosphate diphosphatase: mazG.
Nicotinamide D-ribonucleotide <=> NAD+. ATP + Nicotinamide D-ribonucleotide <=> Diphosphate + NAD+ (R00137, EC 2.7.7.18). Catalysed by nicotinate-nucleotide adenylyltransferase: nadD.
NAD+ => NADP+. ATP + NAD+ <=> ADP + NADP+ (R00104, EC 2.7.1.23). Catalysed by NAD+ kinase: ppnK (MMIN_34780).
NAD+ <=> NADP+. NADPH + NAD+ <=> NADP+ + NADH (R00112, EC 1.6.1.1). Catalysed by NAD(P) transhydrogenase: sthA (MMIN_01640).
NAD+ => Nicotinamide. NAD+ + Histone N6-acetyl-L-lysine + H2O <=> Nicotinamide + Histone-L-lysine + O-Acetyl-ADP-ribose + H+ (R10633, EC 2.3.1.286). Catalysed by NAD-dependent protein deacetylase/lipoamidase: cobB (MMIN_27630).
NAD+ => Nicotinamide. NAD+ + Protein N6-acetyl-L-lysine + H2O <=> Nicotinamide + Protein lysine + O-Acetyl-ADP-ribose + H+ (R10634, EC 2.3.1.286). Catalysed by NAD-dependent protein deacetylase/lipoamidase: cobB.
NAD+ <=> NADP+. NADPH + NAD+ + H+ <=> NADP+ + NADH + H+ (R13176, EC 7.1.1.1). Catalysed by proton-translocating NAD(P)+ transhydrogenase subunit alpha: pntA (MMIN_11130); proton-translocating NAD(P)+ transhydrogenase subunit beta: pntB (MMIN_11120).
Nicotinamide-beta-riboside <=> Nicotinamide. Nicotinamide-beta-riboside + Orthophosphate <=> Nicotinamide + alpha-D-Ribose 1-phosphate (R02294, EC 2.4.2.1). Catalysed by purine-nucleoside phosphorylase: punA.

Modules complete in this genome
NAD biosynthesis, aspartate => quinolinate => NAD (M00115)
